FMN biosynthesis in Paraphoma chrysanthemicola

Class: Cofactor biosynthesis. Proteins placed by automatic annotation (unreviewed entries).

Sub-pathway: FMN from riboflavin (ATP route)
Step 1 of 1: riboflavin kinase (EC 2.7.1.26). Genes: FB567DRAFT_537014 (A0A8K0QY55)
  riboflavin + ATP = FMN + ADP + H(+) [RHEA:14357]
